Organism: Aethionema arabicum
Source: PlantRegMap
Method: promoter motif matches that lie in conserved elements or pass the FunTFBS conservation filter

Targets with a functional binding site (FunTFBS) (30):
AA26G00093 AA16G00026 AA90G00080 AA44G00688 AA30G00247 AA124G00013 AA191G00001 AA33G00125 AA1G00113 AA53G00001 AA112G00018 AA31G00240 AA53G00004 AA53G01358 AA17G00106 AA106G00008 AA228G00009 AA65G00151 AA44G00335 AA35G00058 AA3G00109 AA33G00191 AA26G00434 AA19G00488 AA5G00114
AA44G00012 AA1G00076 AA8G00139 AA131G00020 AA61G00561

Targets with a motif in a conserved element (271):
AA63G00010, AA93G00194, AA53G01279, AA40G00482, AA26G00229, AA26G00262, AA31G00193, AA53G00532, AA32G00307, AA20G00013, AA72G00003, AA26G00567, AA32G01098, AA39G00441, AA30G00216, AA123G00073, AA8G00101, AA32G01096, AA586G00001, AA53G01339, AA32G00482, AA35G00071, AA53G00317, AA31G00559, AA29G00300,
AA61G00443, AA63G00011, AA299G00002, AA44G00498, AA31G00353, AA53G01023, AA46G00063, AA44G00547, AA38G00014, AA53G01280, AA46G00130, AA54G00065, AA31G00818, AA21G00322, AA53G00029, AA40G00295, AA133G00011, AA61G00338, AA298G00002, AA60G00194, AA60G00031, AA11G00019, AA15G00028, AA89G00025, AA30G00110,
AA8G00170, AA32G00298, AA53G00012, AA17G00133, AA39G00205, AA102G00082, AA21G00282, AA54G00043, AA30G00165, AA32G00458, AA12G00047, AA474G00001, AA53G00827, AA16G00057, AA39G00080, AA9G00158, AA5G00117, AA25G00061, AA30G00224, AA40G00610, AA67G00029, AA35G00070, AA101G00001, AA25G00142, AA46G00003,
AA73G00019, AA32G00848, AA54G00342, AA8G00247, AA1026G00001, AA13G00076, AA65G00327, AA346G00001, AA8G00237, AA9G00157, AA44G00273, AA78G00041, AA53G00049, AA87G00055, AA21G00390, AA37G00163, AA81G00005, AA21G00150, AA65G00333, AA18G00022, AA7G00150, AA27G00034, AA93G00133, AA30G00096, AA63G00033,
AA44G00250, AA499G00001, AA19G00452, AA84G00002, AA124G00011, AA31G00031, AA21G00114, AA30G00187, AA37G00149, AA45G00036, AA658G00001, AA2G00092, AA46G00002, AA30G00277, AA5G00219, AA1G00044, AA26G00165, AA25G00025, AA143G00011, AA392G00001, AA134G00016, AA271G00004, AA40G00354, AA114G00006, AA32G00193,
AA39G00290, AA40G00635, AA32G00121, AA26G00361, AA39G00643, AA61G00629, AA53G00530, AA22G00082, AA53G00316, AA55G00057, AA78G00040, AA68G00028, AA55G00019, AA67G00026, AA25G00065, AA40G00182, AA30G00100, AA53G00942, AA2G00149, AA25G00062, AA44G00502, AA30G00099, AA31G00141, AA15G00192, AA66G00012,
AA21G00217, AA46G00219, AA10G00414, AA118G00057, AA53G01033, AA21G00067, AA18G00230, AA18G00040, AA10G00012, AA18G00007, AA32G00746, AA52G00043, AA11G00022, AA15G00163, AA37G00096, AA32G00032, AA3G00159, AA54G00059, AA29G00293, AA33G00089, AA54G00418, AA53G00315, AA39G00635, AA53G00925, AA39G00012,
AA53G00602, AA19G00322, AA61G00663, AA29G00264, AA13G00028, AA32G00265, AA31G00638, AA31G00698, AA26G00129, AA85G00014, AA39G00701, AA7G00013, AA50G00016, AA26G00769, AA31G00140, AA347G00008, AA25G00093, AA93G00157, AA76G00023, AA61G00034, AA5G00072, AA32G01123, AA12G00043, AA168G00021, AA44G00365,
AA4G00053, AA32G00750, AA26G00368, AA321G00003, AA14G00071, AA26G00220, AA87G00144, AA53G00254, AA12G00192, AA39G00528, AA96G00136, AA53G01015, AA38G00106, AA42G00058, AA118G00048, AA102G00304, AA55G00053, AA47G00039, AA8G00066, AA15G00314, AA131G00021, AA21G00042, AA39G00803, AA65G00284, AA32G00263,
AA39G00350, AA30G00366, AA31G00448, AA5G00145, AA10G00145, AA343G00004, AA8G00099, AA31G00869, AA32G00187, AA31G00346, AA33G00126, AA29G00326, AA32G00723, AA32G01163, AA29G00029, AA4G00159, AA87G00075, AA57G00016, AA26G00202, AA26G00792, AA11G00030, AA31G00166, AA26G00162, AA38G00006, AA39G00608,
AA22G00109, AA2G00070, AA26G00245, AA30G00358, AA472G00001, AA29G00301, AA32G01088, AA4G00212, AA29G00038, AA32G01034, AA40G00312, AA32G00620, AA41G00016, AA35G00069, AA21G00459, AA87G00012, AA116G00001, AA53G00731, AA53G01271, AA30G00098, AA39G00699

Regulon: AA54G00098 targets
